Thiamine diphosphate biosynthesis in Neisseria wadsworthii 9715

Class: Cofactor biosynthesis. Proteins placed by automatic annotation (unreviewed entries).

Sub-pathway: 4-methyl-5-(2-phosphoethyl)-thiazole from 5-(2-hydroxyethyl)-4-methylthiazole
Step 1 of 1: hydroxyethylthiazole kinase (EC 2.7.1.50). Genes: thiM (HMPREF9370_0093, G4CLY4)
  5-(2-hydroxyethyl)-4-methylthiazole + ATP = 4-methyl-5-(2-phosphooxyethyl)-thiazole + ADP + H(+) [RHEA:24212]

Sub-pathway: thiamine phosphate from 4-amino-2-methyl-5-diphosphomethylpyrimidine and 4-methyl-5-(2-phosphoethyl)-thiazole
Step 1 of 1: thiamine phosphate synthase (EC 2.5.1.3). Genes: thiE (HMPREF9370_0277, G4CMG8)
  2-[(2R,5Z)-2-carboxy-4-methylthiazol-5(2H)-ylidene]ethyl phosphate + 4-amino-2-methyl-5-(diphosphooxymethyl)pyrimidine + 2 H(+) = thiamine phosphate + CO2 + diphosphate [RHEA:47844]
  4-methyl-5-(2-phosphooxyethyl)-thiazole + 4-amino-2-methyl-5-(diphosphooxymethyl)pyrimidine + H(+) = thiamine phosphate + diphosphate [RHEA:22328]
  2-(2-carboxy-4-methylthiazol-5-yl)ethyl phosphate + 4-amino-2-methyl-5-(diphosphooxymethyl)pyrimidine + 2 H(+) = thiamine phosphate + CO2 + diphosphate [RHEA:47848]

Sub-pathway: thiamine diphosphate from thiamine phosphate
Step 1 of 1: thiamine-phosphate kinase (EC 2.7.4.16). Genes: thiL (HMPREF9370_0916, G4CPA6)
  thiamine phosphate + ATP = thiamine diphosphate + ADP [RHEA:15913]

Not placed at a step:
Member: phosphomethylpyrimidine synthase (EC 4.1.99.17). Genes: thiC (HMPREF9370_0092, G4CLY3)
  5-amino-1-(5-phospho-beta-D-ribosyl)imidazole + S-adenosyl-L-methionine = 4-amino-2-methyl-5-(phosphooxymethyl)pyrimidine + CO + 5'-deoxyadenosine + formate + L-methionine + 3 H(+) [RHEA:24840]
Member: thiazole synthase (EC 2.8.1.10). Genes: thiG (HMPREF9370_0615, G4CNF6)
  [ThiS sulfur-carrier protein]-C-terminal-Gly-aminoethanethioate + 2-iminoacetate + 1-deoxy-D-xylulose 5-phosphate = [ThiS sulfur-carrier protein]-C-terminal Gly-Gly + 2-[(2R,5Z)-2-carboxy-4-methylthiazol-5(2H)-ylidene]ethyl phosphate + 2 H2O + H(+) [RHEA:26297]
Member: aminopyrimidine aminohydrolase (EC 3.5.99.2). Genes: tenA (HMPREF9370_0692, G4CNN3)
  4-amino-5-aminomethyl-2-methylpyrimidine + H2O = 4-amino-5-hydroxymethyl-2-methylpyrimidine + NH4(+) [RHEA:31799]
  thiamine + H2O = 5-(2-hydroxyethyl)-4-methylthiazole + 4-amino-5-hydroxymethyl-2-methylpyrimidine + H(+) [RHEA:17509]
Other members. Genes: thiD (HMPREF9370_1647, G4CRD7)
